A KEGG organism pathway
Organism: Bubalus bubalis (water buffalo) (Eukaryotes > Animals > Mammals > Artiodactyla)
The steps and any description are KEGG's general ones. This genome's genes are matched to them by orthology.

[Interactions and regulation (reference wiring, genes placed by orthology)]
  IL1B activates IL1R1/IL1RAP.
  IL1R1/IL1RAP indirectly activates MAPK14/MAPK13/MAPK12 and MTOR.
  MTOR indirectly induces expression of IRF4/102392020 [IRF4], RORC and RORA.
  MAPK14/MAPK13/MAPK12 indirectly induces expression of IRF4/102392020 [IRF4], RORC and RORA.
  TGFB1 activates TGFBR1/TGFBR2.
  TGFBR1/TGFBR2 activates SMAD2/SMAD3/SMAD4.
  SMAD2/SMAD3/SMAD4 induces expression of RORC, RORA and IL23R/IL12RB1.
  IL21 activates the complex of JAK1/JAK3 + IL21R/IL2RG.
  IL6 activates the complex of JAK1/JAK2 + IL6R/IL6ST.
  IL23A activates the complex of JAK2 + TYK2 + IL23R/IL12RB1.
  IL21R/IL2RG activates STAT3.
  STAT3 induces expression of RORC, RORA, HIF1A, IL23R/IL12RB1, IL17A, IL17F, IL21 and IL22.
  IL6R/IL6ST activates STAT3.
  IL23R/IL12RB1 activates STAT3.
  CD4 binds LCK.
  LCK activates 102408544 [ZAP70].
  102408544 [ZAP70] activates LAT.
  LAT activates PLCG1.
  LAT indirectly activates MAPK1/MAPK3, MAPK14/MAPK13/MAPK12 and MAPK8/MAPK10/MAPK9.
  PLCG1 activates D-myo-Inositol 1,4,5-trisphosphate and Diacylglycerol.
  Diacylglycerol activates PRKCQ.
  MAPK14/MAPK13/MAPK12 activates JUN by phosphorylation.
  MAPK1/MAPK3 activates FOS by phosphorylation.
  MAPK8/MAPK10/MAPK9 activates JUN by phosphorylation.
  Calcium cation activates PPP3CA group (PPP3CA, PPP3CB, PPP3CC, PPP3R2).
  PPP3CA group activates NFATC2/NFATC1/NFATC3 by dephosphorylation.
  NFATC2/NFATC1/NFATC3 induces expression of IL17A, IL17F, IL21 and IL22.
  The complex of HSP90AB1 group (HSP90AB1, HSP90AA1, 102406400 [HSP90A], 102410871 [HSP90A]) + AHR/102397781 [AHR] indirectly activates IL17A, IL17F, IL21 and IL22.
  The complex of RORC + RORA induces expression of IL17A, IL17F, IL21 and IL22.
  The complex of 102388997 [TRAV] + CD3E + CD3G + CD3D + CD247 binds 102408544 [ZAP70].
  CHUK/IKBKB/IKBKG phosphorylates NFKBIB/NFKBIA/NFKBIE.
  IL4 activates the complex of JAK1/JAK3 + IL4R/IL2RG.
  IL4R/IL2RG activates STAT6.
  STAT6 induces expression of GATA3.
  GATA3 represses expression of RORC.
  IL27/EBI3 activates the complex of IL27RA + JAK1/JAK2 + TYK2.
  IFNG activates the complex of JAK1/JAK2 + IFNGR1/IFNGR2.
  IL27RA activates STAT1.
  STAT1 induces expression of TBX21.
  IFNGR1/IFNGR2 activates STAT1.
  TBX21 inhibits RUNX1.
  RUNX1 induces expression of RORC.
  SMAD2/SMAD3/SMAD4 induces expression of FOXP3.
  IL2 activates the complex of JAK1/JAK3 + IL2RA group (IL2RA, IL2RG, 102391873 [IL2RB], 102392192 [IL2RB]).
  Retinoate indirectly activates the complex of RARA + RXRA/RXRB/RXRG.
  The complex of RARA + RXRA/RXRB/RXRG induces expression of FOXP3.
  IL2RA group activates 102415442 [STAT5A]/102400858 [STAT5B].
  102415442 [STAT5A]/102400858 [STAT5B] induces expression of FOXP3.
  FOXP3 binds RUNX1.
  FOXP3 inhibits RORC.
  RORC induces expression of IL17A, IL17F, IL21 and IL22.

[Genes]
  PLCG1 (102400354): 1-phosphatidylinositol 4,5-bisphosphate phosphodiesterase gamma-1 isoform X2 [K01116; EC 3.1.4.11]
  NFKB1 (102403930): nuclear factor NF-kappa-B p105 subunit isoform X2 [K02580]
  NFKBIB (102407178): NF-kappa-B inhibitor beta [K02581]
  HSP90AB1 (102389823): heat shock protein HSP 90-beta [K04079]
  102406400: LOW QUALITY PROTEIN: heat shock protein HSP 90-alpha-like [K04079]
  HSP90AA1 (102409833): heat shock protein HSP 90-alpha [K04079]
  102410871: LOW QUALITY PROTEIN: heat shock protein HSP 90-beta-like [K04079]
  PPP3CA (102400064): serine/threonine-protein phosphatase 2B catalytic subunit alpha isoform isoform X1 [K04348; EC 3.1.3.16]
  PPP3CB (102414534): serine/threonine-protein phosphatase 2B catalytic subunit beta isoform isoform X7 [K04348; EC 3.1.3.16]
  PPP3CC (102415631): serine/threonine-protein phosphatase 2B catalytic subunit gamma isoform isoform X1 [K04348; EC 3.1.3.16]
  MAPK1 (102396206): mitogen-activated protein kinase 1 isoform X1 [K04371; EC 2.7.11.24]
  MAPK3 (102403296): mitogen-activated protein kinase 3 [K04371; EC 2.7.11.24]
  FOS (102393791): proto-oncogene C-Fos [K04379]
  IL1R1 (102402346): interleukin-1 receptor type 1 [K04386]
  TGFBR2 (102415303): TGF-beta receptor type-2 isoform X1 [K04388; EC 2.7.11.30]
  MAPK8 (102393434): mitogen-activated protein kinase 8 isoform X2 [K04440; EC 2.7.11.24]
  MAPK10 (102396572): mitogen-activated protein kinase 10 isoform X2 [K04440; EC 2.7.11.24]
  MAPK9 (102403452): mitogen-activated protein kinase 9 isoform X5 [K04440; EC 2.7.11.24]
  MAPK14 (102397149): mitogen-activated protein kinase 14 isoform X4 [K04441; EC 2.7.11.24]
  MAPK13 (102397694): mitogen-activated protein kinase 13 isoform X1 [K04441; EC 2.7.11.24]
  MAPK12 (102409665): mitogen-activated protein kinase 12 isoform X3 [K04441; EC 2.7.11.24]
  NFATC1 (102413480): nuclear factor of activated T-cells, cytoplasmic 1 isoform X3 [K04446]
  JAK2 (102412645): tyrosine-protein kinase JAK2 isoform X1 [K04447; EC 2.7.10.2]
  JUN (102405224): transcription factor AP-1 [K04448]
  CHUK (102399613): inhibitor of nuclear factor kappa-B kinase subunit alpha isoform X3 [K04467; EC 2.7.11.10]
  SMAD2 (102406564): mothers against decapentaplegic homolog 2 isoform X1 [K04500]
  SMAD4 (102390834): mothers against decapentaplegic homolog 4 isoform X1 [K04501]
  IL1B (102396262): interleukin-1 beta isoform X1 [K04519]
  TGFBR1 (102396812): TGF-beta receptor type-1 precursor [K04674; EC 2.7.11.30]
  IFNG (102416494): interferon gamma precursor [K04687]
  STAT3 (102414888): signal transducer and activator of transcription 3 isoform X1 [K04692]
  IL1RAP (102396581): interleukin 1 receptor accessory protein [K04723]
  NFKBIA (102412626): NF-kappa-B inhibitor alpha [K04734]
  RELA (102397938): transcription factor P65 [K04735]
  IL6R (102411639): interleukin-6 receptor subunit alpha isoform X3 [K05055]
  IL6ST (102405590): interleukin-6 receptor subunit beta [K05060]
  IL12RB1 (102403765): interleukin-12 receptor subunit beta-1 isoform X1 [K05063]
  IL23R (102400849): interleukin-23 receptor [K05065]
  IL2RA (102405003): interleukin-2 receptor subunit alpha isoform X1 [K05068]
  102391873: interleukin 2 receptor beta [K05069]
  102392192: interleukin 2 receptor beta [K05069]
  IL2RG (102402566): cytokine receptor common subunit gamma [K05070]
  IL4R (102394204): interleukin-4 receptor subunit alpha isoform X4 [K05071]
  IL21R (102393447): interleukin-21 receptor [K05075]
  IFNGR1 (102410135): interferon gamma receptor 1 [K05132]
  IFNGR2 (102393764): interferon gamma receptor 2 [K05133]
  IL6 (102415101): interleukin-6 isoform X1 [K05405]
  IL23A (102413348): interleukin-23 subunit alpha [K05426]
  IL2 (102395421): interleukin-2 precursor [K05429]
  IL4 (102397131): interleukin-4 precursor [K05430]
  IL21 (102395107): interleukin-21 [K05434]
  IL22 (102389386): interleukin-22 [K05445]
  IL17A (102394461): interleukin-17A [K05489]
  IL17F (102394782): interleukin-17F [K05494]
  LCK (102406784): tyrosine-protein kinase Lck isoform X3 [K05856; EC 2.7.10.2]
  NFKBIE (102390146): NF-kappa-B inhibitor epsilon [K05872]
  PPP3R2 (102400804): calcineurin subunit B type 2 [K06268]
  CD3D (102390133): T-cell surface glycoprotein CD3 delta chain [K06450]
  CD3E (102390460): T-cell surface glycoprotein CD3 epsilon chain [K06451]
  CD3G (102388922): T-cell surface glycoprotein CD3 gamma chain [K06452]
  CD247 (102411485): T-cell surface glycoprotein CD3 zeta chain precursor [K06453]
  CD4 (102413723): T-cell surface glycoprotein CD4 isoform X1 [K06454]
  102389065: DLA class II histocompatibility antigen, DR-1 beta chain isoform X2 [K06752]
  102389605: SLA class II histocompatibility antigen, DQ haplotype D alpha chain [K06752]
  102389936: rano class II histocompatibility antigen, A beta chain isoform X1 [K06752]
  102390270: HLA class II histocompatibility antigen, DO beta chain isoform X1 [K06752]
  102392808: HLA class II histocompatibility antigen, DM beta chain [K06752]
  102393133: HLA class II histocompatibility antigen, DM alpha chain [K06752]
  102394631: HLA class II histocompatibility antigen, DO alpha chain isoform X1 [K06752]
  102407601: mamu class II histocompatibility antigen, DR alpha chain-like [K06752]
  102408905: DLA class II histocompatibility antigen, DR-1 beta chain [K06752]
  102409438: SLA class II histocompatibility antigen, DQ haplotype D alpha chain [K06752]
  102409778: boLa class II histocompatibility antigen, DQB*0101 beta chain isoform X2 [K06752]
  112578753: H-2 class II histocompatibility antigen, E-S beta chain [K06752]
  MTOR (102407977): serine/threonine-protein kinase mTOR [K07203; EC 2.7.11.1]
  IKBKB (102398886): inhibitor of nuclear factor kappa-B kinase subunit beta isoform X1 [K07209; EC 2.7.11.10]
  IKBKG (102394706): NF-kappa-B essential modulator isoform X6 [K07210]
  102408544: tyrosine-protein kinase ZAP-70 isoform X1 [K07360; EC 2.7.10.2]
  LAT (102416502): linker for activation of T-cells family member 1 isoform X3 [K07362]
  HIF1A (102392717): hypoxia-inducible factor 1-alpha isoform X2 [K08268]
  RUNX1 (102392702): runt-related transcription factor 1 isoform X4 [K08367]
  RXRA (102404333): retinoic acid receptor RXR-alpha isoform X1 [K08524]
  RXRB (102408491): retinoic acid receptor RXR-beta isoform X1 [K08525]
  RXRG (102401292): retinoic acid receptor RXR-gamma isoform X1 [K08526]
  RARA (102412210): retinoic acid receptor alpha isoform X1 [K08527]
  RORA (102395227): nuclear receptor ROR-alpha isoform X3 [K08532]
  RORC (102391720): nuclear receptor ROR-gamma isoform X1 [K08534]
  AHR (102395650): aryl hydrocarbon receptor [K09093]
  102397781: LOW QUALITY PROTEIN: aryl hydrocarbon receptor-like [K09093]
  IRF4 (102389635): interferon regulatory factor 4 isoform X1 [K09445]
  102392020: interferon regulatory factor 4 isoform X1 [K09445]
  FOXP3 (102405704): forkhead box protein P3 isoform X1 [K10163]
  TBX21 (102406440): T-box transcription factor TBX21 [K10166]
  102388997: T cell receptor alpha chain V region [K10784]
  JAK1 (102405285): tyrosine-protein kinase JAK1 [K11217; EC 2.7.10.2]
  JAK3 (102400750): tyrosine-protein kinase JAK3 isoform X1 [K11218; EC 2.7.10.2]
  TYK2 (102402213): non-receptor tyrosine-protein kinase TYK2 isoform X1 [K11219; EC 2.7.10.2]
  STAT1 (102415500): signal transducer and activator of transcription 1-alpha/beta isoform X2 [K11220]
  102415442: signal transducer and activator of transcription 5A [K11223]
  102400858: signal transducer and activator of transcription 5B isoform X1 [K11224]
  STAT6 (102396265): signal transducer and activator of transcription 6 isoform X8 [K11225]
  TGFB1 (102413660): transforming growth factor beta-1 proprotein isoform X2 [K13375]
  NFATC2 (102396612): nuclear factor of activated T-cells, cytoplasmic 2 isoform X5 [K17332]
  NFATC3 (102390438): nuclear factor of activated T-cells, cytoplasmic 3 isoform X1 [K17333]
  GATA3 (102405061): trans-acting T-cell-specific transcription factor GATA-3 isoform X2 [K17895]
  PRKCQ (102403335): protein kinase C theta type isoform X1 [K18052; EC 2.7.11.13]
  IL27RA (102390241): interleukin-27 receptor subunit alpha [K19598]
  IL27 (102408812): interleukin-27 subunit alpha [K22629]
  SMAD3 (102400710): mothers against decapentaplegic homolog 3 isoform X1 [K23605]
  EBI3 (102399265): interleukin-27 subunit beta isoform X1 [K24476]

Name of this pathway: Th17 cell differentiation - Bubalus bubalis (water buffalo)
KEGG pathway bbub04659
Class: Organismal Systems > Immune system
